RHOQ GTPase cycle

Organism: Drosophila melanogaster
Source: Reactome R-DME-9013406

Inferred computationally, by protein orthology, from the curated human pathway; names of forms and residue numbers follow that pathway's proteins.

References, PMID: 14617354, 16950130, 12456725, 22605667, 25482645, 11306516, 10445846, 19269969, 10967094, 24613967, 19846717, 12867054, 11149925, 27556037

Parent pathway: RHO GTPase cycle

Steps in order:

Reaction 1: RHOQ GEFs activate RHOQ
Reaction: GTP [cytosol] + RHOQ:GDP [plasma membrane] → GDP [cytosol] + RHOQ:GTP [plasma membrane]
Enzyme or catalyst: RHOQ GEFs [cytosol], guanyl-nucleotide exchange factor activity
Where:
  RHOQ:GDP = complex of RHOQ (Cdc42), GDP
  RHOQ:GTP = complex of RHOQ (Cdc42), GTP
  RHOQ GEFs = any of Dap160(1-1721), RhoGEF3(1-516)
References, PMID: 9857026, 17214551, 23255595, 25678704, 19258391, 19713215, 21454492, 7721814, 24297911
Followed by: step 4, step 2, step 3

Reaction 2: RHOQ translocates to the Golgi-associated vesicle membranes
Reaction: RHOQ:GTP [plasma membrane] → RHOQ:GTP [Golgi-associated vesicle membrane]
References, PMID: 15546864

Reaction 3: RHOQ GAPs stimulate RHOQ GTPase activity
Reaction: H2O [cytosol] + RHOQ:GTP [plasma membrane] → RHOQ:GDP [plasma membrane] + Pi [cytosol]
Enzyme or catalyst: RHOQ GAPs [cytosol], GTPase activator activity
Where:
  RHOQ GAPs = any of RhoGAP68F(1-439), Graf(1-814), cv-c, RhoGAPp190(1-1502), RhoGAP92B(1-881), CdGAPr(1-2087), RhoGAP100F(1-735)
References, PMID: 31871319, 27481945

Reaction 4: RHOQ binds effectors at the plasma membrane
Reaction: RHOQ effectors [cytosol] + RHOQ:GTP [plasma membrane] → RHOQ:GTP:RHOQ effectors [plasma membrane]
Where:
  RHOQ effectors = any of CdGAPr(1-1287), PAK1 dimer, TRIP10 dimer, RhoGAP68F(1-439), RtGEF(1-803), CDC42, CDC42BPA (gek), CDC42BPB (gek), DIAPH3, FNBP1 dimer, GFOD1 (CG17712), Git, arm(1-745), Lamtor1, metro, PAK2 dimer, PAK4 (mbt), GEFmeso(1-1219), RAB7A(1-207), SCRIB, Homologues of SLC1A5, Ndae1(1-1214), Snap25, STOM (CG33253), Syb(2-100), Vang, Su(dx)(1-870)
  PAK1 dimer = complex of 2 Homologues of PAK1
  Homologues of PAK1 = any of PAK1 (Pak3), PAK1
  TRIP10 dimer = complex of 2 Cip4(1-601)
  DIAPH3 = complex of 2 dia(1-1193)
  FNBP1 dimer = complex of 2 Cip4(1-617)
  PAK2 dimer = complex of 2 Homologues of PAK2
  Homologues of PAK2 = any of PAK2 (Pak3), PAK2
  Homologues of SLC1A5 = any of Eaat1(1-541), Eaat2(1-541)
  RHOQ:GTP:RHOQ effectors = complex of RHOQ effectors, RHOQ:GTP
References, PMID: 31871319, 10490598, 12456725, 10967094, 12773384, 11185749, 12242347, 24355937

Participating genes (33): CG17712, CG33253, CdGAPr, Cdc42, Cip4, Dap160, Eaat1, Eaat2, GEFmeso, Git, Graf, Lamtor1, Ndae1, Pak, Pak3, Rab7, RhoGAP100F, RhoGAP68F, RhoGAP92B, RhoGAPp190, RhoGEF3, RtGEF, Snap25, Su(dx), Syb, Vang, arm, cv-c, dia, gek, mbt, metro, scrib